Vedolizumab therapy for inflammatory bowel disease
Canis familiaris pathway, WikiPathways WP5512
This pathway was inferred from Homo sapiens pathway WP5512.gpml (WP5512_r140911) with a 100.0% conversion rate.
Classified as: inflammatory bowel disease; ulcerative colitis; endothelial cell of vascular tree; Crohn's disease; lymphocyte

"Vedolizumab is a humanized monoclonal antibody with a predominantly gastrointestinal effect. It specifically inhibits leucocyte integrin α4β7, thus preventing its interaction with mucosal vascular addressin cell adhesion molecule 1 (MAdCAM-1), which is involved in the migration of lymphocytes from the blood stream to the intestinal tissue. Vedolizumab is indicated in the treatment of moderate to severe active Crohn's disease and ulcerative colitis in adult patients with poor response, loss of response, or intolerance to conventional treatment or to tumour necrosis factor alpha (TNF-α) antagonists."  Inspired by Figure 1 in https://pubmed.ncbi.nlm.nih.gov/31470005/.  Vedolizumab is also known by its trade name, Entyvio.

Steps of the pathway (the order is not curated; it follows the arrows of the diagram):
1. Vedolizumab binds ITGA4:ITGB7 complex
2. Vedolizumab inhibits Adhesion and activation [nucleus]
3. Vedolizumab inhibits Migration to intestinal mucosa [nucleus]
4. MADCAM1 binds ITGA4:ITGB7 complex
5. SELE binds SELPLG [nucleus]
6. VCAM1 [nucleus] binds ITGA4:ITGB1 complex
7. ICAM1 binds ITGA2:ITGB2 complex

Also drawn, without a connecting line: SELPLG; SELPLG [nucleus]; SELE

Gene products (10): ITGA4, ITGB7, ITGB1, ITGA2, ITGB2, SELPLG, SELE, ICAM1, VCAM1, MADCAM1

Small molecules: Vedolizumab (DrugBank DB09033)

Diagram labels: Intestinal tissue; Blood stream; Capture; Rolling; Lymphocyte; Vascular endothelium; Vascular endothelial cell
References:
- Eugeni Domenecha et al. (2016) Efficacy and safety of vedolizumab in the treatment of ulcerative colitis Gastroenterologia y Hepatologia.